misc > cytochrome P450;hormone metabolism > auxin > signal transduction;secondary metabolism > phenylpropanoids
Chlamydomonas reinhardtii, MapMan bin assignment (MapMan 3, JGI v5.5)

Parent bin: misc > cytochrome P450;hormone metabolism > auxin > signal transduction;secondary metabolism
Child terms with annotated genes: misc > cytochrome P450;hormone metabolism > auxin > signal transduction;secondary metabolism > phenylpropanoids > lignin biosynthesis (1)

misc > cytochrome P450;hormone metabolism > auxin > signal transduction;secondary metabolism > phenylpropanoids > lignin biosynthesis (1):
- CHLRE_09g397105v5 (uncharacterized protein)
